CTP biosynthesis via de novo pathway in Canis lupus dingo

Class: Pyrimidine metabolism. Proteins placed by automatic annotation (unreviewed entries).

Sub-pathway: CTP from UDP
Step 2 of 2: CTP synthase (glutamine hydrolyzing) (EC 6.3.4.2). Genes: CTPS1 (A0A8C0JP95), CTPS2 (A0A8C0QUP4)
  UTP + L-glutamine + ATP + H2O = CTP + L-glutamate + ADP + phosphate + 2 H(+) [RHEA:26426]
